A KEGG organism pathway
Organism: Brevibacillus laterosporus (Prokaryotes > Bacteria > Bacilli > Brevibacillus)
The steps and any description are KEGG's general ones. This genome's genes are matched to them by orthology.

Reactions:
- L-Tyrosine <=> 3-(4-Hydroxyphenyl)pyruvate. L-Tyrosine + 2-Oxoglutarate <=> 3-(4-Hydroxyphenyl)pyruvate + L-Glutamate (R00734, EC 2.6.1.1, 2.6.1.9). Catalysed by aspartate aminotransferase: BRLA_c019660; histidinol-phosphate aminotransferase: BRLA_c019280.
- 3-(4-Hydroxyphenyl)pyruvate => Homogentisate. 3-(4-Hydroxyphenyl)pyruvate + Oxygen <=> Homogentisate + CO2 (R02521, EC 1.13.11.27). Catalysed by 4-hydroxyphenylpyruvate dioxygenase: BRLA_c039760.
- Homogentisate => 4-Maleylacetoacetate. Homogentisate + Oxygen <=> 4-Maleylacetoacetate (R02519, EC 1.13.11.5). Catalysed by homogentisate 1,2-dioxygenase: BRLA_c038310.
- 3,4-Dihydroxyphenylethyleneglycol <=> 3,4-Dihydroxymandelaldehyde. 3,4-Dihydroxyphenylethyleneglycol + NAD+ <=> 3,4-Dihydroxymandelaldehyde + NADH + H+ (R04880, EC 1.1.1.1). Catalysed by acetaldehyde dehydrogenase / alcohol dehydrogenase: adhE_4 (BRLA_c042500).

Name of this pathway: Tyrosine metabolism - Brevibacillus laterosporus
KEGG pathway blr00350
Class: Metabolism > Amino acid metabolism
